A KEGG organism pathway
Organism: Buteo buteo (common buzzard) (Eukaryotes > Animals > Birds > Accipitriformes)
Genes are placed on KEGG's reference pathway by orthology. The organism may not use every step.
Only part of this genome's gene assignments is listed here.

Reaction sequence 1 (genes listed for only part of it)
Step 1: 4-Hydroxybenzoate + all-trans-Polyprenyl diphosphate => 4-Hydroxy-3-polyprenylbenzoate. all-trans-Polyprenyl diphosphate + 4-Hydroxybenzoate <=> 4-Hydroxy-3-polyprenylbenzoate + Diphosphate (R05000, EC 2.5.1.39). Catalysed by 4-hydroxybenzoate polyprenyltransferase: COQ2 (142034010).
Step 2: 4-Hydroxy-3-polyprenylbenzoate => 3,4-Dihydroxy-5-polyprenylbenzoate. Reaction R08770.
Step 3: 3,4-Dihydroxy-5-polyprenylbenzoate => 3-Methoxy-4-hydroxy-5-polyprenylbenzoate. 3,4-Dihydroxy-5-polyprenylbenzoate + S-Adenosyl-L-methionine <=> 3-Methoxy-4-hydroxy-5-polyprenylbenzoate + S-Adenosyl-L-homocysteine (R08771, EC 2.1.1.114). Catalysed by polyprenyldihydroxybenzoate methyltransferase / 3-demethylubiquinol 3-O-methyltransferase: COQ3 (142039764).
Step 4: 3-Methoxy-4-hydroxy-5-polyprenylbenzoate => 2-Polyprenyl-6-methoxyphenol. 3-Methoxy-4-hydroxy-5-polyprenylbenzoate <=> 2-Polyprenyl-6-methoxyphenol + CO2 (R08772, EC 4.1.1.130). Catalysed by 4-hydroxy-3-methoxy-5-polyprenylbenzoate decarboxylase: COQ4 (142043825).
Step 5: 2-Polyprenyl-6-methoxyphenol => 2-Methoxy-6-all-trans-polyprenyl-1,4-benzoquinol. Reaction R13426.
Step 6: 2-Methoxy-6-all-trans-polyprenyl-1,4-benzoquinol => 5-Methoxy-2-methyl-3-(all-trans-polyprenyl)benzene-1,4-diol. S-Adenosyl-L-methionine + 2-Methoxy-6-all-trans-polyprenyl-1,4-benzoquinol <=> S-Adenosyl-L-homocysteine + 5-Methoxy-2-methyl-3-(all-trans-polyprenyl)benzene-1,4-diol (R09737, EC 2.1.1.201). Catalysed by 2-methoxy-6-polyprenyl-1,4-benzoquinol methylase: COQ5 (142037377).
Step 7: 5-Methoxy-2-methyl-3-(all-trans-polyprenyl)benzene-1,4-diol <=> 2-Polyprenyl-3-methyl-6-methoxy-1,4-benzoquinone. Reaction R13456.
Step 8: 2-Polyprenyl-3-methyl-6-methoxy-1,4-benzoquinone => 2-Polyprenyl-3-methyl-5-hydroxy-6-methoxy-1,4-benzoquinone. 2-Polyprenyl-3-methyl-6-methoxy-1,4-benzoquinone + NADH + Oxygen <=> 2-Polyprenyl-3-methyl-5-hydroxy-6-methoxy-1,4-benzoquinone + NAD+ + H2O (R13408, EC 1.14.13.253). Catalysed by 3-demethoxyubiquinone 3-hydroxylase (NADH): COQ7 (142045108).
Step 9: 2-Polyprenyl-3-methyl-5-hydroxy-6-methoxy-1,4-benzoquinone <=> Ubiquinone. 2-Polyprenyl-3-methyl-5-hydroxy-6-methoxy-1,4-benzoquinone + S-Adenosyl-L-methionine <=> Ubiquinone + S-Adenosyl-L-homocysteine (R08781, EC 2.1.1.64). Catalysed by polyprenyldihydroxybenzoate methyltransferase / 3-demethylubiquinol 3-O-methyltransferase: COQ3.

Further reactions
* Phylloquinol => Vitamin K1 epoxide. Gla protein + Vitamin K1 epoxide + H2O <=> Gla protein precursor + Phylloquinol + CO2 + Oxygen (R05144, EC 4.1.1.90). Catalysed by vitamin K-dependent gamma-carboxylase: GGCX (142038345).
* Vitamin K1 epoxide => Phylloquinone. Phylloquinone + Oxidized dithiothreitol + H2O <=> Vitamin K1 epoxide + Dithiothreitol (R03511, EC 1.17.4.4). Catalysed by vitamin-K-epoxide reductase (warfarin-sensitive): VKORC1 (142026081), VKORC1L1 (142033041).
* Menaquinol => 2,3-Epoxymenaquinone. 2,3-Epoxymenaquinone + Gla protein + H2O <=> Menaquinol + Gla protein precursor + CO2 + Oxygen (R09991, EC 4.1.1.90). Catalysed by vitamin K-dependent gamma-carboxylase: GGCX.
* 2,3-Epoxymenaquinone => Menaquinone. 2,3-Epoxymenaquinone + Dithiothreitol <=> Menaquinone + Oxidized dithiothreitol + H2O (R09992, EC 1.17.4.4). Catalysed by vitamin-K-epoxide reductase (warfarin-sensitive): VKORC1, VKORC1L1.
* L-Tyrosine => 3-(4-Hydroxyphenyl)pyruvate. L-Tyrosine + 2-Oxoglutarate <=> 3-(4-Hydroxyphenyl)pyruvate + L-Glutamate (R00734, EC 2.6.1.5). Catalysed by tyrosine aminotransferase: TAT (142036502).
* 3-(4-Hydroxyphenyl)pyruvate => Homogentisate. 3-(4-Hydroxyphenyl)pyruvate + Oxygen <=> Homogentisate + CO2 (R02521, EC 1.13.11.27). Catalysed by 4-hydroxyphenylpyruvate dioxygenase: HPD (142037191).
* 2-Hexaprenyl-3-methyl-5-hydroxy-6-methoxy-1,4-benzoquinone => Ubiquinone. 2-Hexaprenyl-3-methyl-5-hydroxy-6-methoxy-1,4-benzoquinone + S-Adenosyl-L-methionine <=> Ubiquinone-6 + S-Adenosyl-L-homocysteine (R02175, EC 2.1.1.64). Catalysed by polyprenyldihydroxybenzoate methyltransferase / 3-demethylubiquinol 3-O-methyltransferase: COQ3.
* S-Adenosyl-L-methionine + 3-Demethylubiquinone-9 <=> S-Adenosyl-L-homocysteine + Ubiquinone-9 (R07235, EC 2.1.1.64). Catalysed by polyprenyldihydroxybenzoate methyltransferase / 3-demethylubiquinol 3-O-methyltransferase: COQ3.
* 2-Polyprenyl-6-methoxy-1,4-benzoquinone + S-Adenosyl-L-methionine <=> 2-Polyprenyl-3-methyl-6-methoxy-1,4-benzoquinone + S-Adenosyl-L-homocysteine (R08774). Catalysed by 2-methoxy-6-polyprenyl-1,4-benzoquinol methylase: COQ5.

The pathway described above: Ubiquinone and other terpenoid-quinone biosynthesis - Buteo buteo (common buzzard)
KEGG pathway bbut00130
Class: Metabolism > Metabolism of cofactors and vitamins

Modules complete in this genome
* Ubiquinone biosynthesis, eukaryotes, 4-hydroxybenzoate + polyprenyl-PP => ubiquinone (M00128)
